RNA processing > mRNA silencing > transacting siRNA pathway > regulatory protein (CLSY3/4)
Carica papaya, MapMan bin assignment (PLAZA 5.0)

Identifier: 16.9.1.2
Parent bin: RNA processing > mRNA silencing > transacting siRNA pathway

Genes assigned to this bin (1):
- Cpa.g.sc76.2
